# Endocytosis - Tigriopus californicus (tidepool copepod)
KEGG pathway tcf04144
Organism: Tigriopus californicus (tidepool copepod) (Eukaryotes > Animals > other Arthropods > Crustaceans)
Derived from the reference map by orthology, which does not show that the pathway is active here.
Only part of this genome's gene assignments is listed here.
Class: Cellular Processes > Transport and catabolism

Interactions and regulation (reference wiring, genes placed by orthology)
Key: -> activation, -| inhibition, => induced expression, =| repressed expression, --- binding, -+- dissociation, ..> indirect effect, -/- lost interaction, ... state change.
131885342 [TGFBR1]/131890757 [TGFBR1] phosphorylates Smox
the complex of EndoA/EndoB + Cbl --- Egfr/131877905 [FGFR3]
the complex of lqf + 131892569 [EPS15] --- Egfr/131877905 [FGFR3]
Cbl group (Cbl, Nedd4, elgi, Smurf, Su(dx), 131889650 [TRAF6]) ubiquitinates Egfr/131877905 [FGFR3]
Src64B phosphorylates 131887130 [CAV1]
Vps45 --- Rbsn-5
Vps60 --- Vps4
Vps4 --- Vta1
131890257 [CHMP7] --- shrb
shrb --- ALiX
131884012 [HGS] --- Stam

Genes
PIP4K (131879278): phosphatidylinositol 5-phosphate 4-kinase type-2 alpha-like [K00889; EC 2.7.1.68]
131881758: phosphatidylinositol 4-phosphate 5-kinase type-1 alpha-like [K00889; EC 2.7.1.68]
131884205: uncharacterized protein LOC131884205 isoform X1 [K00889; EC 2.7.1.68]
Gprk1 (131889333): beta-adrenergic-receptor kinase [K00910; EC 2.7.11.15]
131878651: phospholipase D2-like isoform X1 [K01115; EC 3.1.4.4]
131887698: uncharacterized protein LOC131887698 isoform X1 [K01115; EC 3.1.4.4]
shi (131889483): dynamin 1/3 [K01528; EC 3.6.5.5]
131889650: TNF receptor-associated factor 6-like [K03175; EC 2.3.2.27]
131877195: heat shock 70 kDa protein cognate 4-like [K03283]
131882988: heat shock 70 kDa protein 1-like [K03283]
131883190: heat shock 70 kDa protein 1-like [K03283]
131884278: heat shock 70 kDa protein cognate 4-like [K03283]
131889841: heat shock 70 kDa protein cognate 4-like [K03283]
baz (131888671): partitioning defective protein 3 [K04237]
Egfr (131884427): epidermal growth factor receptor [K04361; EC 2.7.10.1]
Chc (131886855): clathrin heavy chain [K04646]
131885342: TGF-beta receptor type-1-like [K04674; EC 2.7.11.30]
131890757: TGF-beta receptor type-1-like [K04674; EC 2.7.11.30]
Smurf (131887677): E3 ubiquitin-protein ligase SMURF2-like [K04678; EC 2.3.2.26]
Sara (131893425): MAD, mothers against decapentaplegic interacting protein [K04679]
Stam (131884231): signal transducing adaptor molecule [K04705]
Cbl (131889760): E3 ubiquitin-protein ligase CBL-B-A-like [K04707; EC 2.3.2.27]
131877905: fibroblast growth factor receptor 4-like [K05094; EC 2.7.10.1]
Su(dx) (131877218): E3 ubiquitin-protein ligase wwp-1-like [K05633; EC 2.3.2.26]
Src64B (131884489): tyrosine-protein kinase SRK2-like [K05704; EC 2.7.10.2]
Arpc5 (131888150): actin related protein 2/3 complex, subunit 5 [K05754]
Arpc4 (131886989): actin related protein 2/3 complex, subunit 4 [K05755]
Arpc1 (131887681): actin related protein 2/3 complex, subunit 1A/1B [K05757]
Arpc2 (131884649): actin related protein 2/3 complex, subunit 2 [K05758]
aPKC (131881932): atypical protein kinase C iota type [K06069; EC 2.7.11.13]
par-6 (131883142): partitioning defective protein 6 [K06093]
131887130: caveolin 1 [K06278]
Rab35 (131879090): Ras-related protein Rab-35 [K07876]
131879210: Ras-related protein Rab-5B [K07888]
Rab7 (131876913): Ras-related protein Rab-7A [K07897; EC 3.6.5.2]
Rab8 (131886033): Ras-related protein Rab-8A [K07901]
131893403: Ras-related protein Rab-10 [K07903]
131882803: ADP-ribosylation factor 1/2 [K07937]
Arf102F (131886052): ADP-ribosylation factor 4 [K07939]
Arf51F (131877107): ADP-ribosylation factor 6 [K07941]
Gprk2 (131877478): G protein-coupled receptor kinase [K08291; EC 2.7.11.16]
cpa (131886782): F-actin-capping protein subunit alpha [K10364]
cpb (131882160): F-actin-capping protein subunit beta [K10365]
Khc (131881691): kinesin family member 5 (plus-end-directed kinesin ATPase) [K10396; EC 5.6.1.3]
Nedd4 (131885882): E3 ubiquitin-protein ligase NEDD4-like [K10591; EC 2.3.2.26]
EndoA (131889502): endophilin-A [K11247]
EndoB (131888319): endophilin-B1 [K11248]
AP-2alpha (131877604): AP-2 complex subunit alpha [K11824]
AP-2mu (131881776): AP-2 complex subunit mu-1 [K11826]
AP-2sigma (131889239): AP-2 complex subunit sigma-1 [K11827]
Usp8 (131885837): ubiquitin carboxyl-terminal hydrolase 8 [K11839; EC 3.4.19.12]
131892173: STAM-binding protein [K11866; EC 3.4.19.12]
elgi (131884934): E3 ubiquitin-protein ligase NRDP1 [K11981; EC 2.3.2.27]
131884012: hepatocyte growth factor-regulated tyrosine kinase substrate [K12182]
131877045: ESCRT-I complex subunit TSG101 [K12183]
Vps28 (131893542): ESCRT-I complex subunit VPS28 [K12184]
131888188: vacuolar protein sorting-associated protein 37A-like [K12185]
lsn (131888302): ESCRT-II complex subunit VPS22 [K12188]
Vps25 (131888106): ESCRT-II complex subunit VPS25 [K12189]
Vps36 (131888288): ESCRT-II complex subunit VPS36 [K12190]
Vps2 (131893535): charged multivesicular body protein 2A [K12191]
CHMP2B (131880786): charged multivesicular body protein 2B [K12192]
Vps24 (131890744): charged multivesicular body protein 3 [K12193]
shrb (131877255): charged multivesicular body protein 4A/B [K12194]
Vps20 (131893081): charged multivesicular body protein 6 [K12195]
Vps4 (131877707): vacuolar protein-sorting-associated protein 4 [K12196]
Vps60 (131885808): charged multivesicular body protein 5 [K12198]
Vta1 (131888184): vacuolar protein sorting-associated protein VTA1 [K12199]
ALiX (131879059): programmed cell death 6-interacting protein [K12200]
lqf (131884638): epsin [K12471]
131892569: epidermal growth factor receptor substrate 15 [K12472]
Vps45 (131890308): vacuolar protein sorting-associated protein 45 [K12479]
Rbsn-5 (131877212): rabenosyn-5 [K12481]
131887006: RUN and FYVE domain-containing protein 1/2 [K12482]
Rip11 (131886129): Rab11 family-interacting protein 1/2/5 [K12484]
nuf (131888143): Rab11 family-interacting protein 3/4 [K12485]
Git (131888059): G protein-coupled receptor kinase interactor 2 [K12487]
Asap (131883944): Arf-GAP with SH3 domain, ANK repeat and PH domain-containing protein [K12488]
CenB1A (131887593): Arf-GAP with coiled-coil, ANK repeat and PH domain-containing protein [K12489]
CenG1A (131878153): Arf-GAP with GTPase, ANK repeat and PH domain-containing protein 1/3/4/5/6/9/11 [K12491]
ArfGAP1 (131885187): ADP-ribosylation factor GTPase-activating protein 1 [K12492]
ArfGAP3 (131878052): ADP-ribosylation factor GTPase-activating protein 2/3 [K12493]
Efa6 (131888205): PH and SEC7 domain-containing protein [K12494]
131892846: IQ motif and SEC7 domain-containing protein [K12495]
Amph (131886631): amphiphysin [K12562]
131890257: charged multivesicular body protein 7 [K15053]
Arp2 (131888647): actin-related protein 2 [K17260]
131879989: sorting nexin-2-like [K17917]
Snx6 (131877541): sorting nexin-5/6/32 [K17920]
131891469: uncharacterized protein LOC131891469 [K18441]
Sec71 (131889410): brefeldin A-inhibited guanine nucleotide-exchange protein [K18442]
131884184: WASH complex subunit 1 [K18461]
Strump (131877715): WASH complex subunit 5 [K18464]
131886685: WASH complex subunit 4 [K18465]
Vps26 (131893660): vacuolar protein sorting-associated protein 26A/B [K18466]
Vps29 (131882999): vacuolar protein sorting-associated protein 29 [K18467]
Vps35 (131878952): vacuolar protein sorting-associated protein 35 [K18468]
Arp3 (131885596): actin-related protein 3 [K18584]
131885268: spartin [K19366]
131878824: maspardin [K19367]
131887345: vacuolar protein sorting-associated protein IST1 [K19476]
Smox (131887911): mothers against decapentaplegic homolog 3 [K23605]
